UDP-alpha-D-xylose biosynthesis in Chitinophaga costaii

Class: Nucleotide-sugar biosynthesis. Proteins placed by automatic annotation (unreviewed entries).

Other members. Genes: GA0116948_101630 (A0A1C3ZZN4)
